Organism: Lates calcarifer. Proteins placed by automatic annotation (unreviewed entries).

Member: deoxyhypusine monooxygenase (EC 1.14.99.29). Genes: DOHH (A0A4W6BPP4)
  [eIF5A protein]-deoxyhypusine + AH2 + O2 = [eIF5A protein]-hypusine + A + H2O [RHEA:14101]

Pathway: eIF5A hypusination (protein modification) in Lates calcarifer.
